A KEGG organism pathway
Organism: Aquirufa lenticrescens (Prokaryotes > Bacteria > Bacteroidota > Aquirufa)
The steps and any description are KEGG's general ones. This genome's genes are matched to them by orthology.

## Interactions and regulation (reference wiring, genes placed by orthology)
* Lipoprotein is linked to G9X62_08630 [lolD]/G9X62_10570 [lolD] (relation type not given).
* Lipopolysaccharide is linked to the complex of lptB + G9X62_04880 [lptG] (relation type not given).
* Heme is linked to ccsA (relation type not given).
* Phospholipid is linked to the complex of G9X62_03565 [mlaF] + G9X62_03785 [mlaE] + G9X62_04405 [mlaD] (relation type not given).

## Genes
* G9X62_04405: MCE family protein [K02067]
* G9X62_03785: ABC transporter permease [K02066]
* G9X62_03565: ATP-binding cassette domain-containing protein [K02065]
* G9X62_08630: ABC transporter ATP-binding protein [K09810; EC 7.6.2.-]
* G9X62_10570: ABC transporter ATP-binding protein [K09810; EC 7.6.2.-]
* ccsA (G9X62_01455): cytochrome c biogenesis protein CcsA [K02195]
* G9X62_04880: YjgP/YjgQ family permease [K11720]
* lptB (G9X62_06595): LPS export ABC transporter ATP-binding protein [K06861; EC 7.5.2.5]
* G9X62_09070: ATP-binding cassette domain-containing protein [K09812]
* G9X62_01730: ABC transporter ATP-binding protein [K11085; EC 7.5.2.6]
* G9X62_08435: ABC transporter ATP-binding protein [K18889]
* G9X62_08715: ABC transporter ATP-binding protein [K18890]

Name of this pathway: ABC transporters - Aquirufa lenticrescens
KEGG pathway alen02010
Class: Environmental Information Processing > Membrane transport

The ATP-binding cassette (ABC) transporters form one of the largest known protein families, and are widespread in bacteria, archaea, and eukaryotes. They couple ATP hydrolysis to active transport of a wide variety of substrates such as ions, sugars, lipids, sterols, peptides, proteins, and drugs. The structure of a prokaryotic ABC transporter usually consists of three components; typically two integral membrane proteins each having six transmembrane segments, two peripheral proteins that bind and hydrolyze ATP, and a periplasmic (or lipoprotein) substrate-binding protein. Many of the genes for the three components form operons as in fact observed in many bacterial and archaeal genomes. On the other hand, in a typical eukaryotic ABC transporter, the membrane spanning protein and the ATP-binding protein are fused, forming a multi-domain protein with the membrane-spanning domain (MSD) and the nucleotide-binding domain (NBD).
